One subsystem of EMBL GEMs Staphylococcus auricularis DSM 20609, a genome-scale metabolic model of Staphylococcus auricularis DSM 20609: 5 reactions and 3 genes.
The model file names no subsystems; reactions are grouped by the subsystem or pathway that their identifiers have in BiGG, VMH, KEGG or MetaCyc, so a group may be only a fragment of its pathway.

1. Gamma glutamyltransferase, EC 3.4.19, 3.4.19.13
   Reduced glutathione + H2O <-> Cys-Gly + L-Glutamate  (extracellular space)
   Genes: I6G39_RS09845 [WP_059108002_1]

2. L methionine R oxide reductase  trdrd
   Reduced thioredoxin + L methionine R oxide -> H2O + L-Methionine + Oxidized thioredoxin  (cytosol)
   Genes: msrB [WP_059106796_1]

3. L methionine R oxide  H2O2
   Hydrogen peroxide + L-Methionine -> H2O + L methionine R oxide  (cytosol)
   Genes: msrB [WP_059106796_1]

4. L methionine S oxide reductase  H2O2
   Hydrogen peroxide + L-Methionine -> H2O + L Methionine S oxide  (cytosol)
   Genes: msrA [WP_059106795_1]

5. L methionine S oxide reductase  trdrd, EC 1.8.4.13, 1.8.4.14
   Reduced thioredoxin + L Methionine S oxide -> H2O + L-Methionine + Oxidized thioredoxin  (cytosol)
   Genes: msrA [WP_059106795_1]

Subsystem: Amino acids and related molecules